Protein export - Limosilactobacillus fermentum F-6
KEGG pathway lff03060
Organism: Limosilactobacillus fermentum F-6 (Prokaryotes > Bacteria > Bacilli > Limosilactobacillus)
Derived from the reference map by orthology, which does not show that the pathway is active here.
Class: Genetic Information Processing > Folding, sorting and degradation

Genes
- LBFF_1649: Preprotein translocase SecY subunit [K03076]
- LBFF_0408: Preprotein translocase SecG subunit [K03075]
- LBFF_0534: Translocase subunit yajC [K03210]
- LBFF_1406: Oxa1 family cytochrome oxidase biogenesis protein [K03217]
- LBFF_2036: Inner membrane insertion protein [K03217]
- LBFF_0353: Protein translocase subunit secA [K03070; EC 7.4.2.8]
- LBFF_1346: Signal recognition particle protein [K03106; EC 3.6.5.4]
- LBFF_1348: Signal recognition particle receptor [K03110]
- LBFF_2025: Signal peptidase I [K03100; EC 3.4.21.89]
- LBFF_1281: Lipoprotein signal peptidase [K03101; EC 3.4.23.36]
